EMBL GEMs Comamonas badia DSM 17552: Cell Envelope Biosynthesis
Organism: Comamonas badia DSM 17552
115 reactions and 48 genes.
The model file names no subsystems; reactions are grouped by the subsystem or pathway that their identifiers have in BiGG, VMH, KEGG or MetaCyc, so a group may be only a fragment of its pathway.

- Acetoacetyl-ACP + H+ + Nicotinamide adenine dinucleotide phosphate - reduced <-> (3R)-3-Hydroxyacyl-[acyl-carrier protein] + Nicotinamide adenine dinucleotide phosphate in the cytosol. 3-oxoacyl-[acyl-carrier-protein] reductase (n-C4:0) (EC 1.1.1.100), encoded by WP_024537462.1 or WP_024537740.1 or WP_024539583.1 or WP_024539901.1 or WP_051384892.1.
- (3R)-3-Hydroxyacyl-[acyl-carrier protein] -> But-2-enoyl-[acyl-carrier protein] + H2O in the cytosol. 3-hydroxyacyl-[acyl-carrier-protein] dehydratase (n-C4:0) (EC 4.2.1.58), encoded by WP_024538049.1 or WP_024538142.1.
- But-2-enoyl-[acyl-carrier protein] + H+ + Nicotinamide adenine dinucleotide - reduced -> Butyryl-ACP (n-C4:0ACP) + Nicotinamide adenine dinucleotide in the cytosol. Enoyl-[acyl-carrier-protein] reductase (NADH) (n-C4:0) (EC 2.3.1.-), encoded by WP_024538073.1 or WP_024539515.1.
- Butyryl-ACP (n-C4:0ACP) + H+ + Malonyl-[acyl-carrier protein] -> 3-Oxohexanoyl-[acyl-carrier protein] + Acyl carrier protein + CO2 in the cytosol. 3-oxoacyl-[acyl-carrier-protein] synthase (n-C6:0) (EC 2.3.1.86), encoded by WP_024537461.1 or WP_024537464.1 or WP_024538141.1 or WP_024538703.1.
- 3-Oxohexanoyl-[acyl-carrier protein] + H+ + Nicotinamide adenine dinucleotide phosphate - reduced <-> (R)-3-Hydroxyhexanoyl-[acyl-carrier protein] + Nicotinamide adenine dinucleotide phosphate in the cytosol. 3-oxoacyl-[acyl-carrier-protein] reductase (n-C6:0) (EC 2.3.1.86), encoded by WP_024537462.1 or WP_024537740.1 or WP_024539583.1 or WP_024539901.1 or WP_051384892.1.
- (R)-3-Hydroxyhexanoyl-[acyl-carrier protein] -> H2O + Trans-Hex-2-enoyl-[acyl-carrier protein] in the cytosol. 3-hydroxyacyl-[acyl-carrier-protein] dehydratase (n-C6:0) (EC 4.2.1.59), encoded by WP_024538049.1 or WP_024538142.1.
- H+ + Nicotinamide adenine dinucleotide - reduced + Trans-Hex-2-enoyl-[acyl-carrier protein] -> Hexanoyl-ACP (n-C6:0ACP) + Nicotinamide adenine dinucleotide in the cytosol. Enoyl-[acyl-carrier-protein] reductase (NADH) (n-C6:0) (EC 2.3.1.-), encoded by WP_024538073.1 or WP_024539515.1.
- H+ + Hexanoyl-ACP (n-C6:0ACP) + Malonyl-[acyl-carrier protein] -> 3-Oxooctanoyl-[acyl-carrier protein] + Acyl carrier protein + CO2 in the cytosol. 3-oxoacyl-[acyl-carrier-protein] synthase (n-C8:0) (EC 2.3.1.86), encoded by WP_024537461.1 or WP_024537464.1 or WP_024538141.1 or WP_024538703.1.
- 3-Oxooctanoyl-[acyl-carrier protein] + H+ + Nicotinamide adenine dinucleotide phosphate - reduced <-> (R)-3-Hydroxyoctanoyl-[acyl-carrier protein] + Nicotinamide adenine dinucleotide phosphate in the cytosol. 3-oxoacyl-[acyl-carrier-protein] reductase (n-C8:0) (EC 2.3.1.86), encoded by WP_024537462.1 or WP_024537740.1 or WP_024539583.1 or WP_024539901.1 or WP_051384892.1.
- (R)-3-Hydroxyoctanoyl-[acyl-carrier protein] -> H2O + Trans-Oct-2-enoyl-[acyl-carrier protein] in the cytosol. 3-hydroxyacyl-[acyl-carrier-protein] dehydratase (n-C8:0) (EC 4.2.1.59), encoded by WP_024538049.1 or WP_024538142.1.
- H+ + Nicotinamide adenine dinucleotide - reduced + Trans-Oct-2-enoyl-[acyl-carrier protein] -> Nicotinamide adenine dinucleotide + Octanoyl-ACP (n-C8:0ACP) in the cytosol. Enoyl-[acyl-carrier-protein] reductase (NADH) (n-C8:0) (EC 2.3.1.-), encoded by WP_024538073.1 or WP_024539515.1.
- H+ + Malonyl-[acyl-carrier protein] + Octanoyl-ACP (n-C8:0ACP) -> 3-Oxodecanoyl-[acyl-carrier protein] + Acyl carrier protein + CO2 in the cytosol. 3-oxoacyl-[acyl-carrier-protein] synthase (n-C10:0) (EC 2.3.1.86), encoded by WP_024537461.1 or WP_024537464.1 or WP_024538141.1 or WP_024538703.1.
- 3-Oxodecanoyl-[acyl-carrier protein] + H+ + Nicotinamide adenine dinucleotide phosphate - reduced <-> (R)-3-Hydroxydecanoyl-[acyl-carrier protein] + Nicotinamide adenine dinucleotide phosphate in the cytosol. 3-oxoacyl-[acyl-carrier-protein] reductase (n-C10:0) (EC 2.3.1.86), encoded by WP_024537462.1 or WP_024537740.1 or WP_024539583.1 or WP_024539901.1 or WP_051384892.1.
- (R)-3-Hydroxydecanoyl-[acyl-carrier protein] -> H2O + Trans-Dec-2-enoyl-[acyl-carrier protein] in the cytosol. 3-hydroxyacyl-[acyl-carrier-protein] dehydratase (n-C10:0) (EC 4.2.1.59), encoded by WP_024538049.1 or WP_024538142.1.
- H+ + Nicotinamide adenine dinucleotide - reduced + Trans-Dec-2-enoyl-[acyl-carrier protein] -> Decanoyl-ACP (n-C10:0ACP) + Nicotinamide adenine dinucleotide in the cytosol. Enoyl-[acyl-carrier-protein] reductase (NADH) (n-C10:0) (EC 2.3.1.-), encoded by WP_024538073.1 or WP_024539515.1.
- Decanoyl-ACP (n-C10:0ACP) + H+ + Malonyl-[acyl-carrier protein] -> 3-Oxododecanoyl-[acyl-carrier protein] + Acyl carrier protein + CO2 in the cytosol. 3-oxoacyl-[acyl-carrier-protein] synthase (n-C12:0) (EC 2.3.1.86), encoded by WP_024537461.1 or WP_024537464.1 or WP_024538141.1 or WP_024538703.1.
- 3-Oxododecanoyl-[acyl-carrier protein] + H+ + Nicotinamide adenine dinucleotide phosphate - reduced <-> (R)-3-Hydroxydodecanoyl-[acyl-carrier protein] + Nicotinamide adenine dinucleotide phosphate in the cytosol. 3-oxoacyl-[acyl-carrier-protein] reductase (n-C12:0) (EC 2.3.1.86), encoded by WP_024537462.1 or WP_024537740.1 or WP_024539583.1 or WP_024539901.1 or WP_051384892.1.
- (R)-3-Hydroxydodecanoyl-[acyl-carrier protein] -> H2O + Trans-Dodec-2-enoyl-[acyl-carrier protein] in the cytosol. 3-hydroxyacyl-[acyl-carrier-protein] dehydratase (n-C12:0) (EC 4.2.1.59), encoded by WP_024538049.1 or WP_024538142.1.
- H+ + Nicotinamide adenine dinucleotide - reduced + Trans-Dodec-2-enoyl-[acyl-carrier protein] -> Dodecanoyl-ACP (n-C12:0ACP) + Nicotinamide adenine dinucleotide in the cytosol. Enoyl-[acyl-carrier-protein] reductase (NADH) (n-C12:0) (EC 2.3.1.-), encoded by WP_024538073.1 or WP_024539515.1.
- Dodecanoyl-ACP (n-C12:0ACP) + H+ + Malonyl-[acyl-carrier protein] -> 3-Oxotetradecanoyl-[acyl-carrier protein] + Acyl carrier protein + CO2 in the cytosol. 3-oxoacyl-[acyl-carrier-protein] synthase (n-C14:0) (EC 2.3.1.86), encoded by WP_024537461.1 or WP_024537464.1 or WP_024538141.1 or WP_024538703.1.
- 3-Oxotetradecanoyl-[acyl-carrier protein] + H+ + Nicotinamide adenine dinucleotide phosphate - reduced <-> (R)-3-Hydroxytetradecanoyl-[acyl-carrier protein] + Nicotinamide adenine dinucleotide phosphate in the cytosol. 3-oxoacyl-[acyl-carrier-protein] reductase (n-C14:0) (EC 2.3.1.86), encoded by WP_024537462.1 or WP_024537740.1 or WP_024539583.1 or WP_024539901.1 or WP_051384892.1.
- (R)-3-Hydroxytetradecanoyl-[acyl-carrier protein] -> H2O + Trans-Tetradec-2-enoyl-[acyl-carrier protein] in the cytosol. 3-hydroxyacyl-[acyl-carrier-protein] dehydratase (n-C14:0) (EC 4.2.1.59), encoded by WP_024538049.1 or WP_024538142.1.
- H+ + Nicotinamide adenine dinucleotide - reduced + Trans-Tetradec-2-enoyl-[acyl-carrier protein] -> Myristoyl-ACP (n-C14:0ACP) + Nicotinamide adenine dinucleotide in the cytosol. Enoyl-[acyl-carrier-protein] reductase (NADH) (n-C14:0) (EC 2.3.1.-), encoded by WP_024538073.1 or WP_024539515.1.
- H+ + Malonyl-[acyl-carrier protein] + Myristoyl-ACP (n-C14:0ACP) -> 3-Oxohexadecanoyl-[acyl-carrier protein] + Acyl carrier protein + CO2 in the cytosol. 3-oxoacyl-[acyl-carrier-protein] synthase (n-C16:0) (EC 2.3.1.86), encoded by WP_024537461.1 or WP_024537464.1 or WP_024538141.1 or WP_024538703.1.
- 3-Oxohexadecanoyl-[acyl-carrier protein] + H+ + Nicotinamide adenine dinucleotide phosphate - reduced <-> R-3-hydroxypalmitoyl-[acyl-carrier protein] + Nicotinamide adenine dinucleotide phosphate in the cytosol. 3-oxoacyl-[acyl-carrier-protein] reductase (n-C16:0) (EC 2.3.1.86), encoded by WP_024537462.1 or WP_024537740.1 or WP_024539583.1 or WP_024539901.1 or WP_051384892.1.
- R-3-hydroxypalmitoyl-[acyl-carrier protein] -> H2O + Trans-Hexadec-2-enoyl-[acyl-carrier protein] in the cytosol. 3-hydroxyacyl-[acyl-carrier-protein] dehydratase (n-C16:0) (EC 4.2.1.59), encoded by WP_024538049.1 or WP_024538142.1.
- H+ + Nicotinamide adenine dinucleotide - reduced + Trans-Hexadec-2-enoyl-[acyl-carrier protein] -> Nicotinamide adenine dinucleotide + Palmitoyl-ACP (n-C16:0ACP) in the cytosol. Enoyl-[acyl-carrier-protein] reductase (NADH) (n-C16:0) (EC 1.3.1.9), encoded by WP_024538073.1 or WP_024539515.1.
- H+ + Malonyl-[acyl-carrier protein] + Palmitoyl-ACP (n-C16:0ACP) -> 3-Oxooctadecanoyl-[acyl-carrier protein] + Acyl carrier protein + CO2 in the cytosol. 3-oxoacyl-[acyl-carrier-protein] synthase (n-C18:0) (EC 2.3.1.41), encoded by WP_024537461.1 or WP_024537464.1 or WP_024538141.1 or WP_024538703.1.
- 3-Oxooctadecanoyl-[acyl-carrier protein] + H+ + Nicotinamide adenine dinucleotide phosphate - reduced <-> (R)-3-Hydroxyoctadecanoyl-[acyl-carrier protein] + Nicotinamide adenine dinucleotide phosphate in the cytosol. 3-oxoacyl-[acyl-carrier-protein] reductase (n-C18:0) (EC 1.1.1.100), encoded by WP_024537462.1 or WP_024537740.1 or WP_024539583.1 or WP_024539901.1 or WP_051384892.1.
- (R)-3-Hydroxyoctadecanoyl-[acyl-carrier protein] -> H2O + Trans-octadec-2-enoyl-[acyl-carrier protein] in the cytosol. 3-hydroxyacyl-[acyl-carrier-protein] dehydratase (n-C18:0) (EC 4.2.1.61), encoded by WP_024538049.1 or WP_024538142.1.
- H+ + Nicotinamide adenine dinucleotide - reduced + Trans-octadec-2-enoyl-[acyl-carrier protein] -> Nicotinamide adenine dinucleotide + Octadecanoyl-ACP (n-C18:0ACP) in the cytosol. Enoyl-[acyl-carrier-protein] reductase (NADH) (n-C18:0) (EC 1.3.1.9), encoded by WP_024538073.1 or WP_024539515.1.
- H+ + Nicotinamide adenine dinucleotide phosphate - reduced + Trans-octadec-2-enoyl-[acyl-carrier protein] -> Nicotinamide adenine dinucleotide phosphate + Octadecanoyl-ACP (n-C18:0ACP) in the cytosol. Enoyl-[acyl-carrier-protein] reductase (NADPH) (n-C18:0) (EC 1.3.1.10), encoded by WP_024539515.1.
- Acyl carrier protein + ATP + Octanoate (n-C8:0) -> AMP + Octanoyl-ACP (n-C8:0ACP) + Diphosphate in the cytosol. Acyl-[acyl-carrier-protein] synthetase  (n-C8:0) (EC 6.2.1.), no gene assigned.
- H+ + Nicotinamide adenine dinucleotide phosphate - reduced + Trans-Hexadec-2-enoyl-[acyl-carrier protein] -> Nicotinamide adenine dinucleotide phosphate + Palmitoyl-ACP (n-C16:0ACP) in the cytosol. Enoyl-[acyl-carrier-protein] reductase (NADPH) (n-C16:0) (EC 1.3.1.10), encoded by WP_024539515.1.
- H+ + Nicotinamide adenine dinucleotide phosphate - reduced + Trans-Tetradec-2-enoyl-[acyl-carrier protein] -> Myristoyl-ACP (n-C14:0ACP) + Nicotinamide adenine dinucleotide phosphate in the cytosol. Enoyl-[acyl-carrier-protein] reductase (NADPH) (n-C14:0) (EC 2.3.1.86), encoded by WP_024539515.1.
- H+ + Nicotinamide adenine dinucleotide phosphate - reduced + Trans-Dodec-2-enoyl-[acyl-carrier protein] -> Dodecanoyl-ACP (n-C12:0ACP) + Nicotinamide adenine dinucleotide phosphate in the cytosol. Enoyl-[acyl-carrier-protein] reductase (NADPH) (n-C12:0) (EC 2.3.1.86), encoded by WP_024539515.1.
- H+ + Nicotinamide adenine dinucleotide phosphate - reduced + Trans-Dec-2-enoyl-[acyl-carrier protein] -> Decanoyl-ACP (n-C10:0ACP) + Nicotinamide adenine dinucleotide phosphate in the cytosol. Enoyl-[acyl-carrier-protein] reductase (NADPH) (n-C10:0) (EC 2.3.1.86), encoded by WP_024539515.1.
- Trans-Dec-2-enoyl-[acyl-carrier protein] <-> Cis-dec-3-enoyl-[acyl-carrier protein] (n-C10:1) in the cytosol. Trans-2-decenoyl-ACP isomerase, encoded by WP_024538142.1.
- Cis-dec-3-enoyl-[acyl-carrier protein] (n-C10:1) + H+ + Malonyl-[acyl-carrier protein] -> 3-oxo-cis-dodec-5-enoyl-[acyl-carrier protein] + Acyl carrier protein + CO2 in the cytosol. 3-oxoacyl-[acyl-carrier-protein] synthase (n-C12:1) (EC 2.3.1.41), encoded by WP_024537461.1 or WP_024537464.1 or WP_024538141.1 or WP_024538703.1.
- 3-oxo-cis-dodec-5-enoyl-[acyl-carrier protein] + H+ + Nicotinamide adenine dinucleotide phosphate - reduced -> (R)-3-hydroxy-cis-dodec-5-enoyl-[acyl-carrier protein] + Nicotinamide adenine dinucleotide phosphate in the cytosol. 3-oxoacyl-[acyl-carrier-protein] reductase (n-C12:1) (EC 1.1.1.100), encoded by WP_024537462.1 or WP_024537740.1 or WP_024539583.1 or WP_024539901.1 or WP_051384892.1.
- (R)-3-hydroxy-cis-dodec-5-enoyl-[acyl-carrier protein] -> H2O + Trans-3-cis-5-dodecenoyl-[acyl-carrier protein] in the cytosol. 3-hydroxyacyl-[acyl-carrier-protein] dehydratase (n-C12:1) (EC 4.2.1.61), encoded by WP_024538049.1 or WP_024538142.1.
- H+ + Nicotinamide adenine dinucleotide - reduced + Trans-3-cis-5-dodecenoyl-[acyl-carrier protein] -> Cis-dodec-5-enoyl-[acyl-carrier protein] (n-C12:1) + Nicotinamide adenine dinucleotide in the cytosol. Enoyl-[acyl-carrier-protein] reductase (NADH) (n-C12:1) (EC 1.3.1.9), encoded by WP_024538073.1 or WP_024539515.1.
- Cis-dodec-5-enoyl-[acyl-carrier protein] (n-C12:1) + H+ + Malonyl-[acyl-carrier protein] -> 3-oxo-cis-myristol-7-eoyl-[acyl-carrier protein] + Acyl carrier protein + CO2 in the cytosol. 3-oxoacyl-[acyl-carrier-protein] synthase (n-C14:1) (EC 2.3.1.41), encoded by WP_024537461.1 or WP_024537464.1 or WP_024538141.1 or WP_024538703.1.
- 3-oxo-cis-myristol-7-eoyl-[acyl-carrier protein] + H+ + Nicotinamide adenine dinucleotide phosphate - reduced -> (R)-3-hydroxy-cis-myristol-7-eoyl-[acyl-carrier protein] + Nicotinamide adenine dinucleotide phosphate in the cytosol. 3-oxoacyl-[acyl-carrier-protein] reductase (n-C14:1) (EC 1.1.1.100), encoded by WP_024537462.1 or WP_024537740.1 or WP_024539583.1 or WP_024539901.1 or WP_051384892.1.
- (R)-3-hydroxy-cis-myristol-7-eoyl-[acyl-carrier protein] -> H2O + Trans-3-cis-7-myristoleoyl-[acyl-carrier protein] in the cytosol. 3-hydroxyacyl-[acyl-carrier-protein] dehydratase (n-C14:1) (EC 4.2.1.61), encoded by WP_024538049.1 or WP_024538142.1.
- H+ + Nicotinamide adenine dinucleotide - reduced + Trans-3-cis-7-myristoleoyl-[acyl-carrier protein] -> Nicotinamide adenine dinucleotide + Cis-tetradec-7-enoyl-[acyl-carrier protein] (n-C14:1) in the cytosol. Enoyl-[acyl-carrier-protein] reductase (NADH) (n-C14:1) (EC 1.3.1.9), encoded by WP_024538073.1 or WP_024539515.1.
- H+ + Malonyl-[acyl-carrier protein] + Cis-tetradec-7-enoyl-[acyl-carrier protein] (n-C14:1) -> 3-oxo-cis-palm-9-eoyl-[acyl-carrier protein] + Acyl carrier protein + CO2 in the cytosol. 3-oxoacyl-[acyl-carrier-protein] synthase (n-C16:1) (EC 2.3.1.41), encoded by WP_024537461.1 or WP_024537464.1 or WP_024538141.1 or WP_024538703.1.
- 3-oxo-cis-palm-9-eoyl-[acyl-carrier protein] + H+ + Nicotinamide adenine dinucleotide phosphate - reduced -> (R)-3-hydroxy-cis-palm-9-eoyl-[acyl-carrier protein] + Nicotinamide adenine dinucleotide phosphate in the cytosol. 3-oxoacyl-[acyl-carrier-protein] reductase (n-C16:1) (EC 1.1.1.100), encoded by WP_024537462.1 or WP_024537740.1 or WP_024539583.1 or WP_024539901.1 or WP_051384892.1.
- (R)-3-hydroxy-cis-palm-9-eoyl-[acyl-carrier protein] -> H2O + Trans-3-cis-9-palmitoleoyl-[acyl-carrier protein] in the cytosol. 3-hydroxyacyl-[acyl-carrier-protein] dehydratase (n-C16:1) (EC 4.2.1.61), encoded by WP_024538049.1 or WP_024538142.1.
- H+ + Nicotinamide adenine dinucleotide - reduced + Trans-3-cis-9-palmitoleoyl-[acyl-carrier protein] -> Cis-hexadec-9-enoyl-[acyl-carrier protein] (n-C16:1) + Nicotinamide adenine dinucleotide in the cytosol. Enoyl-[acyl-carrier-protein] reductase (NADH) (n-C16:1) (EC 1.3.1.9), encoded by WP_024538073.1 or WP_024539515.1.
- H+ + Cis-hexadec-9-enoyl-[acyl-carrier protein] (n-C16:1) + Malonyl-[acyl-carrier protein] -> 3-oxo-cis-vacc-11-enoyl-[acyl-carrier protein] + Acyl carrier protein + CO2 in the cytosol. 3-oxoacyl-[acyl-carrier-protein] synthase (n-C18:1) (EC 2.3.1.179), encoded by WP_024537461.1 or WP_024537464.1 or WP_024538141.1 or WP_024538703.1.
- 3-oxo-cis-vacc-11-enoyl-[acyl-carrier protein] + H+ + Nicotinamide adenine dinucleotide phosphate - reduced -> (R)-3-hydroxy-cis-vacc-11-enoyl-[acyl-carrier protein] + Nicotinamide adenine dinucleotide phosphate in the cytosol. 3-oxoacyl-[acyl-carrier-protein] reductase (n-C18:1) (EC 1.1.1.100), encoded by WP_024537462.1 or WP_024537740.1 or WP_024539583.1 or WP_024539901.1 or WP_051384892.1.
- (R)-3-hydroxy-cis-vacc-11-enoyl-[acyl-carrier protein] -> H2O + Trans-3-cis-11-vacceoyl-[acyl-carrier protein] in the cytosol. 3-hydroxyacyl-[acyl-carrier-protein] dehydratase (n-C18:1) (EC 4.2.1.61), encoded by WP_024538049.1 or WP_024538142.1.
- H+ + Nicotinamide adenine dinucleotide - reduced + Trans-3-cis-11-vacceoyl-[acyl-carrier protein] -> Nicotinamide adenine dinucleotide + Cis-octadec-11-enoyl-[acyl-carrier protein] (n-C18:1) in the cytosol. Enoyl-[acyl-carrier-protein] reductase (NADH) (n-C18:1) (EC 1.3.1.9), encoded by WP_024538073.1 or WP_024539515.1.
- H+ + Nicotinamide adenine dinucleotide phosphate - reduced + Trans-3-cis-11-vacceoyl-[acyl-carrier protein] -> Nicotinamide adenine dinucleotide phosphate + Cis-octadec-11-enoyl-[acyl-carrier protein] (n-C18:1) in the cytosol. Enoyl-[acyl-carrier-protein] reductase (NADPH) (n-C18:1) (EC 1.3.1.10), encoded by WP_024539515.1.
- H+ + Nicotinamide adenine dinucleotide phosphate - reduced + Trans-3-cis-9-palmitoleoyl-[acyl-carrier protein] -> Cis-hexadec-9-enoyl-[acyl-carrier protein] (n-C16:1) + Nicotinamide adenine dinucleotide phosphate in the cytosol. Enoyl-[acyl-carrier-protein] reductase (NADPH) (n-C16:1) (EC 1.3.1.10), encoded by WP_024539515.1.
- H+ + Nicotinamide adenine dinucleotide phosphate - reduced + Trans-3-cis-7-myristoleoyl-[acyl-carrier protein] -> Nicotinamide adenine dinucleotide phosphate + Cis-tetradec-7-enoyl-[acyl-carrier protein] (n-C14:1) in the cytosol. Enoyl-[acyl-carrier-protein] reductase (NADPH) (n-C14:1) (EC 1.3.1.10), encoded by WP_024539515.1.
- H+ + Nicotinamide adenine dinucleotide phosphate - reduced + Trans-3-cis-5-dodecenoyl-[acyl-carrier protein] -> Cis-dodec-5-enoyl-[acyl-carrier protein] (n-C12:1) + Nicotinamide adenine dinucleotide phosphate in the cytosol. Enoyl-[acyl-carrier-protein] reductase (NADPH) (n-C12:1) (EC 1.3.1.10), encoded by WP_024539515.1.
- H+ + Nicotinamide adenine dinucleotide phosphate - reduced + Trans-Oct-2-enoyl-[acyl-carrier protein] -> Nicotinamide adenine dinucleotide phosphate + Octanoyl-ACP (n-C8:0ACP) in the cytosol. Enoyl-[acyl-carrier-protein] reductase (NADPH) (n-C8:0) (EC 2.3.1.86), encoded by WP_024539515.1.
- H+ + Nicotinamide adenine dinucleotide phosphate - reduced + Trans-Hex-2-enoyl-[acyl-carrier protein] -> Hexanoyl-ACP (n-C6:0ACP) + Nicotinamide adenine dinucleotide phosphate in the cytosol. Enoyl-[acyl-carrier-protein] reductase (NADPH) (n-C6:0) (EC 2.3.1.86), encoded by WP_024539515.1.
- But-2-enoyl-[acyl-carrier protein] + H+ + Nicotinamide adenine dinucleotide phosphate - reduced -> Butyryl-ACP (n-C4:0ACP) + Nicotinamide adenine dinucleotide phosphate in the cytosol. Enoyl-[acyl-carrier-protein] reductase (NADPH) (n-C4:0) (EC 2.3.1.86), encoded by WP_024539515.1.
- 2 D-Alanine + ATP <-> ADP + D-Alanyl-D-alanine + H+ + Phosphate in the cytosol. D-alanine-D-alanine ligase (reversible) (EC 6.3.2.4), encoded by WP_024539034.1.
- D-Alanyl-D-alanine + ATP + UDP-N-acetylmuramoyl-L-alanyl-D-gamma-glutamyl-meso-2,6-diaminopimelate -> ADP + H+ + Phosphate + UDP-N-acetylmuramoyl-L-alanyl-D-glutamyl-meso-2,6-diaminopimeloyl-D-alanyl-D-alanine in the cytosol. UDP-N-acetylmuramoyl-L-alanyl-D-glutamyl-meso-2,6-diaminopimeloyl-D-alanyl-D-alanine synthetase (EC 6.3.2.10), no gene assigned.
- Undecaprenyl phosphate + UDP-N-acetylmuramoyl-L-alanyl-D-glutamyl-meso-2,6-diaminopimeloyl-D-alanyl-D-alanine -> Undecaprenyl-diphospho-N-acetylmuramoyl-L-alanyl-D-glutamyl-meso-2,6-diaminopimeloyl-D-alanyl-D-alanine + UMP in the cytosol. Phospho-N-acetylmuramoyl-pentapeptide-transferase (meso-2,6-diaminopimelate) (EC 2.7.8.13), encoded by WP_024539029.1.
- UDP-N-acetyl-D-glucosamine + Undecaprenyl-diphospho-N-acetylmuramoyl-L-alanyl-D-glutamyl-meso-2,6-diaminopimeloyl-D-alanyl-D-alanine -> H+ + Undecaprenyl-diphospho-N-acetylmuramoyl-(N-acetylglucosamine)-L-ala-D-glu-meso-2,6-diaminopimeloyl-D-ala-D-ala + UDP in the cytosol. UDP-N-acetylglucosamine-N-acetylmuramyl-(pentapeptide)pyrophosphoryl-undecaprenol N-acetylglucosamine transferase (EC 2.4.1.227), encoded by WP_024539032.1.
- Ethanolamine -> Acetaldehyde + Ammonium in the cytosol. Ethanolamine ammonia-lyase (EC 4.3.1.7), no gene assigned.
- ATP [cytosol] + Coenzyme A [cytosol] + Decanoate (n-C10:0) [periplasm] + H+ [periplasm] -> AMP [cytosol] + Decanoyl-CoA (n-C10:0CoA) [cytosol] + H+ [cytosol] + Diphosphate [cytosol]. Fatty-acid-CoA ligase (decanoate transport via vectoral Co-A coupling), encoded by WP_024537062.1 or WP_024537594.1 or WP_024537968.1 or WP_024538364.1 or WP_024538797.1 or WP_024538971.1 or WP_024539184.1.
- Decanoyl-CoA (n-C10:0CoA) + H2O -> Coenzyme A + Decanoate (n-C10:0) + H+ in the cytosol. Fatty-acid-CoA thioesterase (decanoate) (EC 3.1.2.2), encoded by WP_024538806.1.
- ATP [cytosol] + Coenzyme A [cytosol] + Dodecanoate (n-C12:0) [periplasm] + H+ [periplasm] -> AMP [cytosol] + Dodecanoyl-CoA (n-C12:0CoA) [cytosol] + H+ [cytosol] + Diphosphate [cytosol]. Fatty-acid-CoA ligase (dodecanoate transport via vectoral Co-A coupling), encoded by WP_024537062.1 or WP_024537594.1 or WP_024537968.1 or WP_024538364.1 or WP_024538797.1 or WP_024538971.1 or WP_024539184.1.
- Dodecanoyl-CoA (n-C12:0CoA) + H2O -> Coenzyme A + Dodecanoate (n-C12:0) + H+ in the cytosol. Fatty-acid-CoA thioesterase (dodecanoate) (EC 3.1.2.2), encoded by WP_024538806.1.
- ATP [cytosol] + Coenzyme A [cytosol] + H+ [periplasm] + Tetradecanoate (n-C14:0) [periplasm] -> AMP [cytosol] + H+ [cytosol] + Diphosphate [cytosol] + Tetradecanoyl-CoA (n-C14:0CoA) [cytosol]. Fatty-acid-CoA ligase (tetradecanoate transport via vectoral Co-A coupling), encoded by WP_024537062.1 or WP_024537594.1 or WP_024537968.1 or WP_024538364.1 or WP_024538797.1 or WP_024538971.1 or WP_024539184.1.
- H2O + Tetradecanoyl-CoA (n-C14:0CoA) -> Coenzyme A + H+ + Tetradecanoate (n-C14:0) in the cytosol. Fatty-acid-CoA thioesterase (tetradecanoate) (EC 3.1.2.2), encoded by WP_024538806.1 or WP_024538993.1.
- ATP [cytosol] + Coenzyme A [cytosol] + H+ [periplasm] + Tetradecenoate (n-C14:1) [periplasm] -> AMP [cytosol] + H+ [cytosol] + Diphosphate [cytosol] + Tetradecenoyl-CoA (n-C14:1CoA) [cytosol]. Fatty-acid-CoA ligase (tetradecenoate transport via vectoral Co-A coupling), encoded by WP_024537594.1 or WP_024537968.1 or WP_024538364.1 or WP_024538797.1 or WP_024538971.1 or WP_024539184.1.
- H2O + Tetradecenoyl-CoA (n-C14:1CoA) -> Coenzyme A + H+ + Tetradecenoate (n-C14:1) in the cytosol. Fatty-acid-CoA thioesterase (tetradecenoate), encoded by WP_024538806.1.
- ATP [cytosol] + Coenzyme A [cytosol] + H+ [periplasm] + Hexadecanoate (n-C16:0) [periplasm] -> AMP [cytosol] + H+ [cytosol] + Palmitoyl-CoA (n-C16:0CoA) [cytosol] + Diphosphate [cytosol]. Fatty-acid-CoA ligase (hexadecanoate transport via vectoral Co-A coupling), encoded by WP_024537062.1 or WP_024537594.1 or WP_024537968.1 or WP_024538364.1 or WP_024538797.1 or WP_024538971.1 or WP_024539184.1.
- H2O + Palmitoyl-CoA (n-C16:0CoA) -> Coenzyme A + H+ + Hexadecanoate (n-C16:0) in the cytosol. Fatty-acid-CoA thioesterase (hexadecanoate) (EC 3.1.2.22), encoded by WP_024538806.1 or WP_024538993.1.
- ATP [cytosol] + Coenzyme A [cytosol] + H+ [periplasm] + Hexadecenoate (n-C16:1) [periplasm] -> AMP [cytosol] + H+ [cytosol] + Hexadecenoyl-CoA (n-C16:1CoA) [cytosol] + Diphosphate [cytosol]. Fatty-acid-CoA ligase (hexadecenoate transport via vectoral Co-A coupling), encoded by WP_024537594.1 or WP_024537968.1 or WP_024538364.1 or WP_024538797.1 or WP_024538971.1 or WP_024539184.1.
- H2O + Hexadecenoyl-CoA (n-C16:1CoA) -> Coenzyme A + H+ + Hexadecenoate (n-C16:1) in the cytosol. Fatty-acid-CoA thioesterase (hexadecenoate), encoded by WP_024538806.1 or WP_024538993.1.
- ATP [cytosol] + Coenzyme A [cytosol] + H+ [periplasm] + Octadecanoate (n-C18:0) [periplasm] -> AMP [cytosol] + H+ [cytosol] + Diphosphate [cytosol] + Stearoyl-CoA (n-C18:0CoA) [cytosol]. Fatty-acid-CoA ligase (octadecanoate transport via vectoral Co-A coupling), encoded by WP_024537594.1 or WP_024537968.1 or WP_024538364.1 or WP_024538797.1 or WP_024538971.1 or WP_024539184.1.
- H2O + Stearoyl-CoA (n-C18:0CoA) -> Coenzyme A + H+ + Octadecanoate (n-C18:0) in the cytosol. Fatty-acid-CoA thioesterase (octadecanoate) (EC 3.1.2.2), encoded by WP_024538806.1.
- ATP [cytosol] + Coenzyme A [cytosol] + H+ [periplasm] + Octadecenoate (n-C18:1) [periplasm] -> AMP [cytosol] + H+ [cytosol] + Octadecenoyl-CoA (n-C18:1CoA) [cytosol] + Diphosphate [cytosol]. Fatty-acid-CoA ligase (octadecenoate transport via vectoral Co-A coupling), encoded by WP_024537594.1 or WP_024537968.1 or WP_024538364.1 or WP_024538797.1 or WP_024538971.1 or WP_024539184.1.
- H2O + Octadecenoyl-CoA (n-C18:1CoA) -> Coenzyme A + H+ + Octadecenoate (n-C18:1) in the cytosol. Fatty-acid-CoA thioesterase (octadecenoate), encoded by WP_024538806.1.
- ATP [cytosol] + Coenzyme A [cytosol] + H+ [periplasm] + Hexanoate (n-C6:0) [periplasm] -> AMP [cytosol] + H+ [cytosol] + Hexanoyl-CoA (n-C6:0CoA) [cytosol] + Diphosphate [cytosol]. Fatty-acid-CoA ligase (hexanoate transport via vectoral Co-A coupling), encoded by WP_024537062.1 or WP_024537594.1 or WP_024537968.1 or WP_024538364.1 or WP_024538797.1 or WP_024538971.1 or WP_024539184.1.
- H2O + Hexanoyl-CoA (n-C6:0CoA) -> Coenzyme A + H+ + Hexanoate (n-C6:0) in the cytosol. Fatty-acid-CoA thioesterase (hexanoate), encoded by WP_024538806.1.
- ATP [cytosol] + Coenzyme A [cytosol] + H+ [periplasm] + Octanoate (n-C8:0) [periplasm] -> AMP [cytosol] + H+ [cytosol] + Octanoyl-CoA (n-C8:0CoA) [cytosol] + Diphosphate [cytosol]. Fatty-acid-CoA ligase (octanoate transport via vectoral Co-A coupling), encoded by WP_024537062.1 or WP_024537594.1 or WP_024537968.1 or WP_024538364.1 or WP_024538797.1 or WP_024538971.1 or WP_024539184.1.
- H2O + Octanoyl-CoA (n-C8:0CoA) -> Coenzyme A + H+ + Octanoate (n-C8:0) in the cytosol. Fatty-acid-CoA thioesterase (octanoate), encoded by WP_024538806.1.
- Acetyl-CoA + D-Glucosamine 1-phosphate -> N-Acetyl-D-glucosamine 1-phosphate + Coenzyme A + H+ in the cytosol. Glucosamine-1-phosphate N-acetyltransferase (EC 2.3.1.157), encoded by WP_024538316.1 or WP_024538617.1 or WP_024538709.1 or WP_024539116.1.
- N-Acetyl-D-glucosamine 1-phosphate + H+ + UTP -> Diphosphate + UDP-N-acetyl-D-glucosamine in the cytosol. UDP-N-acetylglucosamine diphosphorylase (EC 2.7.7.23), encoded by WP_024538316.1 or WP_024538617.1 or WP_024538709.1 or WP_024539116.1.
- Phosphoenolpyruvate + UDP-N-acetyl-D-glucosamine -> Phosphate + UDP-N-acetyl-3-O-(1-carboxyvinyl)-D-glucosamine in the cytosol. UDP-N-acetylglucosamine 1-carboxyvinyltransferase (EC 2.5.1.7), encoded by WP_024537822.1.
- H+ + Nicotinamide adenine dinucleotide phosphate - reduced + UDP-N-acetyl-3-O-(1-carboxyvinyl)-D-glucosamine -> Nicotinamide adenine dinucleotide phosphate + UDP-N-acetylmuramate in the cytosol. UDP-N-acetylenolpyruvoylglucosamine reductase (EC 1.3.1.98), encoded by WP_024537706.1.
- L-Alanine + ATP + UDP-N-acetylmuramate -> ADP + H+ + Phosphate + UDP-N-acetylmuramoyl-L-alanine in the cytosol. UDP-N-acetylmuramoyl-L-alanine synthetase (EC 6.3.2.8), encoded by WP_024539033.1.
- ATP + D-Glutamate + UDP-N-acetylmuramoyl-L-alanine -> ADP + H+ + Phosphate + UDP-N-acetylmuramoyl-L-alanyl-D-glutamate in the cytosol. UDP-N-acetylmuramoyl-L-alanyl-D-glutamate synthetase (EC 6.3.2.9), encoded by WP_024539030.1.
- Meso-2,6-Diaminoheptanedioate + ATP + UDP-N-acetylmuramoyl-L-alanyl-D-glutamate -> ADP + H+ + Phosphate + UDP-N-acetylmuramoyl-L-alanyl-D-gamma-glutamyl-meso-2,6-diaminopimelate in the cytosol. UDP-N-acetylmuramoyl-L-alanyl-D-glutamyl-meso-2,6-diaminopimelate synthetase (EC 6.3.2.13), encoded by WP_084301249.1.
- CTP + D-Glucose 1-phosphate + H+ <-> Diphosphate + CDP-glucose in the cytosol. Alpha-D-glucose cytidylyltransferase (EC 2.7.7.33), no gene assigned.
- CDP-glucose -> H2O + CDP-4-dehydro-6-deoxy-D-glucose in the cytosol. CDP glucose 4 6 dehydratase (EC 4.2.1.45), no gene assigned.
- H+ + Nicotinamide adenine dinucleotide - reduced + CDP-4-dehydro-6-deoxy-D-glucose -> H2O + Nicotinamide adenine dinucleotide + CDP-4-dehydro-3-6-dideoxy-D-glucose in the cytosol. CDP 4 dehydro 6 deoxyglucose reductase, no gene assigned.
- H+ + Nicotinamide adenine dinucleotide - reduced + CDP-4-dehydro-3-6-dideoxy-D-glucose -> Nicotinamide adenine dinucleotide + CDP-abequose in the cytosol. CDP abequose synthase, no gene assigned.
- CDP-abequose + Undecaprenyl diphosphate galactose-rhamnose-mannose -> CDP + H+ + Undecaprenyl diphosphate galactose-rhamnose-mannose-abequose in the cytosol. Abequosyl transferase, no gene assigned.
- Acetyl-CoA + Undecaprenyl diphosphate galactose-rhamnose-mannose-abequose -> Coenzyme A + Undecaprenyl diphosphate galactose-rhamnose-mannose-abequose-acetyl in the cytosol. O-antigen Acetyl-Transferase, no gene assigned.
- DTTP + D-Glucose 1-phosphate + H+ -> DTDPglucose + Diphosphate in the cytosol. Glucose-1-phosphate thymidylyltransferase (EC 2.7.7.24), encoded by WP_024538115.1 or WP_024538617.1 or WP_024538937.1.
- DTDPglucose -> DTDP-4-dehydro-6-deoxy-D-glucose + H2O in the cytosol. DTDPglucose 4,6-dehydratase (EC 4.2.1.46), encoded by WP_024538119.1 or WP_024538938.1.
- DTDP-4-dehydro-6-deoxy-D-glucose -> DTDP-4-dehydro-6-deoxy-L-mannose in the cytosol. DTDP-4-dehydrorhamnose 3,5-epimerase (EC 5.1.3.13), encoded by WP_024538114.1.
- DTDP-4-dehydro-6-deoxy-L-mannose + H+ + Nicotinamide adenine dinucleotide phosphate - reduced -> DTDP-L-rhamnose + Nicotinamide adenine dinucleotide phosphate in the cytosol. DTDP-4-dehydrorhamnose reductase (EC 1.1.1.133), encoded by WP_024538118.1.
- DTDP-L-rhamnose + Undecaprenyl diphosphate galactose -> DTDP + H+ + Undecaprenyl diphosphate galactose-rhamnose in the cytosol. Rhamnosyl transferase, no gene assigned.
- GDP-D-mannose + Undecaprenyl diphosphate galactose-rhamnose -> GDP + H+ + Undecaprenyl diphosphate galactose-rhamnose-mannose in the cytosol. Mannosyl transferase, no gene assigned.
- D-Glucose 1-phosphate + H+ + UTP -> Diphosphate + UDPglucose in the cytosol. UTP-glucose-1-phosphate uridylyltransferase (irreversible) (EC 2.7.7.9), encoded by WP_024536974.1.
- H2O + 2 Nicotinamide adenine dinucleotide + UDPglucose -> 3 H+ + 2 Nicotinamide adenine dinucleotide - reduced + UDP-D-glucuronate in the cytosol. UDPglucose 6-dehydrogenase (EC 1.1.1.22), encoded by WP_024537985.1.
- D-Fructose 6-phosphate + L-Glutamine -> D-Glucosamine 6-phosphate + L-Glutamate in the cytosol. Glutamine-fructose-6-phosphate transaminase (EC 2.6.1.16), encoded by WP_024539121.1.
- D-Glucosamine 1-phosphate <-> D-Glucosamine 6-phosphate in the cytosol. Phosphoglucosamine mutase (EC 5.4.2.10), encoded by WP_024537681.1.
- D-Glutamate <-> L-Glutamate in the cytosol. Glutamate racemase (EC 5.1.1.3), encoded by WP_024539582.1.
- H2O + 1D-myo-Inositol 1-phosphate -> Myo-Inositol + Phosphate in the cytosol. Myo-inositol 1-phosphatase (EC 3.1.3.25), encoded by WP_024539573.1.
- H2O + Undecaprenyl diphosphate -> H+ + Phosphate + Undecaprenyl phosphate in the cytosol. Undecaprenyl-diphosphatase, encoded by WP_024539489.1.
- 2 H+ + Undecaprenyl phosphate + UDPgalactose -> UMP + Undecaprenyl diphosphate galactose in the cytosol. Undecaprenol-phosphate galactosephosphotransferase, no gene assigned.
- GDP-D-mannose + H2O -> GMP + 2 H+ + D-Mannose 1-phosphate in the cytosol. GDP-mannose phyrophosphatase (EC 3.6.1.21), no gene assigned.
- GDP + H+ + D-Mannose 1-phosphate -> GDP-D-mannose + Phosphate in the cytosol. Mannose-1-phosphate guanylyltransferase (GDP) (EC 2.7.7.22), encoded by WP_024539535.1.

Genes: WP_024538049.1, WP_024538142.1, WP_024537462.1, WP_024537740.1, WP_024539583.1, WP_024539901.1, WP_051384892.1, WP_024537461.1, WP_024537464.1, WP_024538141.1, WP_024538703.1, WP_024539034.1, WP_024538073.1, WP_024539515.1, WP_024538806.1, WP_024538993.1, WP_024537062.1, WP_024537594.1, WP_024537968.1, WP_024538364.1, WP_024538797.1, WP_024538971.1, WP_024539184.1, WP_024538316.1, WP_024538617.1, WP_024538709.1, WP_024539116.1, WP_024538115.1, WP_024538937.1, WP_024536974.1, WP_024539121.1, WP_024539582.1, WP_024539535.1, WP_024539573.1, WP_024539029.1, WP_024537681.1, WP_024538114.1, WP_024538118.1, WP_024538119.1, WP_024538938.1, WP_084301249.1, WP_024537822.1, WP_024539032.1, WP_024539030.1, WP_024539033.1, WP_024537706.1, WP_024539489.1, WP_024537985.1